A KEGG organism pathway
Organism: Corynebacterium striatum (Prokaryotes > Bacteria > Actinomycetota > Corynebacterium)
Projected from a reference pathway through KEGG orthologs, so not all of it need apply to this organism.

Reactions
* UDP-N-acetyl-alpha-D-glucosamine => UDP-N-acetyl-3-(1-carboxyvinyl)-D-glucosamine. Phosphoenolpyruvate + UDP-N-acetyl-alpha-D-glucosamine <=> UDP-N-acetyl-3-(1-carboxyvinyl)-D-glucosamine + Orthophosphate (R00660, EC 2.5.1.7). Catalysed by UDP-N-acetylglucosamine 1-carboxyvinyltransferase: CBE89_03240.
* UDP-N-acetyl-3-(1-carboxyvinyl)-D-glucosamine => UDP-N-acetylmuramate. UDP-N-acetylmuramate + NAD+ <=> UDP-N-acetyl-3-(1-carboxyvinyl)-D-glucosamine + NADH + H+ (R03191, EC 1.3.1.98). Catalysed by UDP-N-acetylmuramate dehydrogenase: CBE89_12395.
* UDP-N-acetylmuramate => UDP-N-acetylmuramoyl-L-alanine. ATP + UDP-N-acetylmuramate + L-Alanine <=> ADP + Orthophosphate + UDP-N-acetylmuramoyl-L-alanine (R03193, EC 6.3.2.8). Catalysed by UDP-N-acetylmuramate--alanine ligase: CBE89_05100.
* UDP-N-acetylmuramoyl-L-alanine => UDP-N-acetylmuramoyl-L-alanyl-D-glutamate. ATP + UDP-N-acetylmuramoyl-L-alanine + D-Glutamate <=> ADP + Orthophosphate + UDP-N-acetylmuramoyl-L-alanyl-D-glutamate (R02783, EC 6.3.2.9). Catalysed by UDP-N-acetylmuramoylalanine--D-glutamate ligase: CBE89_05085.
* UDP-N-acetylmuramoyl-L-alanyl-gamma-D-glutamyl-L-lysine + D-Alanyl-D-alanine => UDPMurNAc(oyl-L-Ala-D-gamma-Glu-L-Lys-D-Ala-D-Ala). ATP + UDP-N-acetylmuramoyl-L-alanyl-gamma-D-glutamyl-L-lysine + D-Alanyl-D-alanine <=> ADP + Orthophosphate + UDPMurNAc(oyl-L-Ala-D-gamma-Glu-L-Lys-D-Ala-D-Ala) (R04573, EC 6.3.2.10). Catalysed by UDP-N-acetylmuramoyl-tripeptide--D-alanyl-D-alanine ligase: CBE89_05075.
* UDPMurNAc(oyl-L-Ala-D-gamma-Glu-L-Lys-D-Ala-D-Ala) + di-trans,poly-cis-Undecaprenyl phosphate => MurAc(oyl-L-Ala-D-gamma-Glu-L-Lys-D-Ala-D-Ala)-diphospho-undecaprenol. UDPMurNAc(oyl-L-Ala-D-gamma-Glu-L-Lys-D-Ala-D-Ala) + di-trans,poly-cis-Undecaprenyl phosphate <=> UMP + MurAc(oyl-L-Ala-D-gamma-Glu-L-Lys-D-Ala-D-Ala)-diphospho-undecaprenol (R05629, EC 2.7.8.13). Catalysed by phospho-N-acetylmuramoyl-pentapeptide-transferase: CBE89_05080.
* MurAc(oyl-L-Ala-D-gamma-Glu-L-Lys-D-Ala-D-Ala)-diphospho-undecaprenol => Undecaprenyl-diphospho-N-acetylmuramoyl-(N-acetylglucosamine)-L-alanyl-gamma-D-glutamyl-L-lysyl-D-alanyl-D-alanine. MurAc(oyl-L-Ala-D-gamma-Glu-L-Lys-D-Ala-D-Ala)-diphospho-undecaprenol + UDP-N-acetyl-alpha-D-glucosamine <=> Undecaprenyl-diphospho-N-acetylmuramoyl-(N-acetylglucosamine)-L-alanyl-gamma-D-glutamyl-L-lysyl-D-alanyl-D-alanine + UDP (R05662, EC 2.4.1.227). Catalysed by UDP-N-acetylglucosamine--N-acetylmuramyl-(pentapeptide) pyrophosphoryl-undecaprenol N-acetylglucosamine transferase: CBE89_05095.
* Undecaprenyl-diphospho-N-acetylmuramoyl-(N-acetylglucosamine)-L-alanyl-gamma-D-glutamyl-L-lysyl-D-alanyl-D-alanine => Undecaprenyl-diphospho-N-acetylmuramoyl-(N-acetylglucosamine)-L-alanyl-D-isoglutaminyl-L-lysyl-D-alanyl-D-alanine. ATP + Undecaprenyl-diphospho-N-acetylmuramoyl-(N-acetylglucosamine)-L-alanyl-gamma-D-glutamyl-L-lysyl-D-alanyl-D-alanine + Ammonia <=> ADP + Orthophosphate + Undecaprenyl-diphospho-N-acetylmuramoyl-(N-acetylglucosamine)-L-alanyl-D-isoglutaminyl-L-lysyl-D-alanyl-D-alanine (R05030, EC 6.3.5.13). Catalysed by lipid II isoglutaminyl synthase (glutamine-hydrolysing): CBE89_12885; lipid II isoglutaminyl synthase (glutamine-hydrolysing): CBE89_12880.
* UDP-N-acetylmuramoyl-L-alanyl-D-glutamate => UDP-N-acetylmuramoyl-L-alanyl-gamma-D-glutamyl-meso-2,6-diaminopimelate. ATP + UDP-N-acetylmuramoyl-L-alanyl-D-glutamate + meso-2,6-Diaminoheptanedioate <=> ADP + Orthophosphate + UDP-N-acetylmuramoyl-L-alanyl-gamma-D-glutamyl-meso-2,6-diaminopimelate (R02788, EC 6.3.2.13). Catalysed by UDP-N-acetylmuramoyl-L-alanyl-D-glutamate--2,6-diaminopimelate ligase: CBE89_05070.
* UDP-N-acetylmuramoyl-L-alanyl-gamma-D-glutamyl-meso-2,6-diaminopimelate + D-Alanyl-D-alanine => UDP-N-acetylmuramoyl-L-alanyl-D-glutamyl-6-carboxy-L-lysyl-D-alanyl-D-alanine. ATP + UDP-N-acetylmuramoyl-L-alanyl-gamma-D-glutamyl-meso-2,6-diaminopimelate + D-Alanyl-D-alanine <=> ADP + Orthophosphate + UDP-N-acetylmuramoyl-L-alanyl-D-glutamyl-6-carboxy-L-lysyl-D-alanyl-D-alanine (R04617, EC 6.3.2.10). Catalysed by UDP-N-acetylmuramoyl-tripeptide--D-alanyl-D-alanine ligase: CBE89_05075.
* UDP-N-acetylmuramoyl-L-alanyl-D-glutamyl-6-carboxy-L-lysyl-D-alanyl-D-alanine + di-trans,poly-cis-Undecaprenyl phosphate => Undecaprenyl-diphospho-N-acetylmuramoyl-L-alanyl-D-glutamyl-meso-2,6-diaminopimeloyl-D-alanyl-D-alanine. UDP-N-acetylmuramoyl-L-alanyl-D-glutamyl-6-carboxy-L-lysyl-D-alanyl-D-alanine + di-trans,poly-cis-Undecaprenyl phosphate <=> UMP + Undecaprenyl-diphospho-N-acetylmuramoyl-L-alanyl-D-glutamyl-meso-2,6-diaminopimeloyl-D-alanyl-D-alanine (R05630, EC 2.7.8.13). Catalysed by phospho-N-acetylmuramoyl-pentapeptide-transferase: CBE89_05080.
* Undecaprenyl-diphospho-N-acetylmuramoyl-L-alanyl-D-glutamyl-meso-2,6-diaminopimeloyl-D-alanyl-D-alanine => Undecaprenyl-diphospho-N-acetylmuramoyl-(N-acetylglucosamine)-L-alanyl-D-glutamyl-meso-2,6-diaminopimeloyl-D-alanyl-D-alanine. Undecaprenyl-diphospho-N-acetylmuramoyl-L-alanyl-D-glutamyl-meso-2,6-diaminopimeloyl-D-alanyl-D-alanine + UDP-N-acetyl-alpha-D-glucosamine <=> Undecaprenyl-diphospho-N-acetylmuramoyl-(N-acetylglucosamine)-L-alanyl-D-glutamyl-meso-2,6-diaminopimeloyl-D-alanyl-D-alanine + UDP (R05032, EC 2.4.1.227). Catalysed by UDP-N-acetylglucosamine--N-acetylmuramyl-(pentapeptide) pyrophosphoryl-undecaprenol N-acetylglucosamine transferase: CBE89_05095.
* UDP-N-acetyl-3-(1-carboxyvinyl)-D-glucosamine => UDP-N-acetylmuramate. UDP-N-acetylmuramate + NADP+ <=> UDP-N-acetyl-3-(1-carboxyvinyl)-D-glucosamine + NADPH + H+ (R03192, EC 1.3.1.98). Catalysed by UDP-N-acetylmuramate dehydrogenase: CBE89_12395.
* D-Alanine <=> D-Alanyl-D-alanine. ATP + 2 D-Alanine <=> ADP + Orthophosphate + D-Alanyl-D-alanine (R01150, EC 6.3.2.4). Catalysed by D-alanine-D-alanine ligase: CBE89_07710.
* trans,trans-Farnesyl diphosphate => di-trans,poly-cis-Undecaprenyl diphosphate. trans,trans-Farnesyl diphosphate + 8 Isopentenyl diphosphate <=> di-trans,poly-cis-Undecaprenyl diphosphate + 8 Diphosphate (R06447, EC 2.5.1.31). Catalysed by undecaprenyl diphosphate synthase: CBE89_04380.
* di-trans,poly-cis-Undecaprenyl diphosphate => di-trans,poly-cis-Undecaprenyl phosphate. di-trans,poly-cis-Undecaprenyl diphosphate + H2O <=> di-trans,poly-cis-Undecaprenyl phosphate + Orthophosphate (R05627, EC 3.6.1.27). Catalysed by undecaprenyl-diphosphatase: CBE89_07265.

Other genes on the map
* CBE89_00920: cell division protein FtsW [K03588; EC 2.4.99.28]
* CBE89_05090: cell division protein [K03588; EC 2.4.99.28]
* CBE89_05065: cell division protein FtsI [K03587; EC 3.4.16.4]
* CBE89_00925: penicillin-binding protein [K05364]
* CBE89_10920: D-alanyl-D-alanine carboxypeptidase [K07258; EC 3.4.16.4]
* CBE89_02710: D-alanyl-D-alanine carboxypeptidase/D-alanyl-D-alanine-endopeptidase [K07259; EC 3.4.16.4, 3.4.21.-]

The pathway described above: Peptidoglycan biosynthesis - Corynebacterium striatum
KEGG pathway cstr00550
Class: Metabolism > Glycan biosynthesis and metabolism

Peptidoglycan is a macromolecule made of long aminosugar strands cross-linked by short peptides. It forms the cell wall in bacteria surrounding the cytoplasmic membrane. The glycan strands are typically comprised of repeating N-acetylglucosamine (GlcNAc) and N-acetylmuramic acid (MurNAc) disaccharides. Each MurNAc is linked to a peptide of three to five amino acid residues. Disaccharide subunits are first assembled on the cytoplasmic side of the bacterial membrane on a polyisoprenoid anchor (lipid I and II). Polymerization of disaccharide subunits by transglycosylases and cross-linking of glycan strands by transpeptidases occur on the other side of the membrane. Bacterial cell wall biosynthesis inhibitors form a major class of antibiotics.
